Histidine metabolism in Tessaracoccus bendigoensis DSM 12906
Subsystem of EMBL GEMs Tessaracoccus bendigoensis DSM 12906, a genome-scale metabolic model of Tessaracoccus bendigoensis DSM 12906. It holds 14 reactions and 14 genes.
The model file names no subsystems; reactions are grouped by the subsystem or pathway that their identifiers have in BiGG, VMH, KEGG or MetaCyc, so a group may be only a fragment of its pathway.

- ATP + Alpha-D-Ribose 5-phosphate <=> AMP + H+ + 5-Phospho-alpha-D-ribose 1-diphosphate in the cytosol. Phosphoribosylpyrophosphate synthetase (EC 2.7.6.1), encoded by WP_073186544.1 or WP_073188135.1.
- ATP + 5-Phospho-alpha-D-ribose 1-diphosphate => Diphosphate + 1-(5-Phosphoribosyl)-ATP in the cytosol. ATP phosphoribosyltransferase (EC 2.4.2.17), encoded by WP_073189307.1.
- H2O + 1-(5-Phosphoribosyl)-ATP => H+ + Diphosphate + 1-(5-Phosphoribosyl)-AMP in the cytosol. Phosphoribosyl-ATP pyrophosphatase (EC 3.6.1.31), encoded by WP_073189304.1 or WP_084189337.1.
- H2O + 1-(5-Phosphoribosyl)-AMP => 1-(5-Phosphoribosyl)-5-[(5-phosphoribosylamino)methylideneamino]imidazole-4-carboxamide in the cytosol. Phosphoribosyl-AMP cyclohydrolase (EC 3.5.4.19), encoded by WP_084189337.1.
- 1-(5-Phosphoribosyl)-5-[(5-phosphoribosylamino)methylideneamino]imidazole-4-carboxamide <=> 5-[(5-phospho-1-deoxyribulos-1-ylamino)methylideneamino]-1-(5-phosphoribosyl)imidazole-4-carboxamide in the cytosol. 1-(5-phosphoribosyl)-5-[(5-phosphoribosylamino)methylideneamino)imidazole-4-carboxamide isomerase (EC 5.3.1.16), encoded by WP_073186170.1.
- L-Glutamine + 5-[(5-phospho-1-deoxyribulos-1-ylamino)methylideneamino]-1-(5-phosphoribosyl)imidazole-4-carboxamide => 5-Amino-1-(5-Phospho-D-ribosyl)imidazole-4-carboxamide + D-erythro-1-(Imidazol-4-yl)glycerol 3-phosphate + L-Glutamate + H+ in the cytosol. Imidazole-glycerol-3-phosphate synthase (EC 4.1.3.-), encoded by WP_073189969.1.
- D-erythro-1-(Imidazol-4-yl)glycerol 3-phosphate => H2O + 3-(Imidazol-4-yl)-2-oxopropyl phosphate in the cytosol. Imidazoleglycerol-phosphate dehydratase (EC 4.2.1.19), encoded by WP_073186172.1.
- L-Glutamate + 3-(Imidazol-4-yl)-2-oxopropyl phosphate => 2-Oxoglutarate + L-Histidinol phosphate in the cytosol. Histidinol-phosphate transaminase (EC 2.6.1.9), encoded by WP_073186173.1.
- H2O + L-Histidinol phosphate => L-Histidinol + Phosphate in the cytosol. Histidinol-phosphatase (EC 3.1.3.15), encoded by WP_073187065.1.
- H2O + L-Histidinol + 2 NAD+ => 3 H+ + L-Histidine + 2 NADH in the cytosol. Histidinol dehydrogenase (EC 1.1.1.23), encoded by WP_073186233.1.
- L-Histidine => Ammonium + Urocanate in the cytosol. Histidase r (EC 4.3.1.3), no gene assigned.
- H2O + Urocanate => 4-Imidazolone-5-propanoate in the cytosol. Urocanase (EC 4.2.1.49), encoded by WP_073186883.1.
- H2O + 4-Imidazolone-5-propanoate => H+ + N-Formimidoyl-L-glutamate in the cytosol. Imidazolonepropionase (EC 3.5.2.7), encoded by WP_073186882.1.
- H+ + H2O + N-Formimidoyl-L-glutamate => L-Glutamate + Formamide in the cytosol. Formimidoylglutamase (EC 3.5.3.8), encoded by WP_073186884.1.

Genes: WP_073189307.1, WP_073186884.1, WP_073186233.1, WP_073187065.1, WP_073186173.1, WP_073189969.1, WP_073186172.1, WP_073186882.1, WP_084189337.1, WP_073189304.1, WP_073186170.1, WP_073186544.1, WP_073188135.1, WP_073186883.1